Hydrogen sulfide biosynthesis in Marinobacter litoralis

Class: Sulfur metabolism. Proteins placed by automatic annotation (unreviewed entries).

Sub-pathway: sulfite from sulfate
Step 1 of 3: sulfate adenylyltransferase (EC 2.7.7.4). Genes: cysD (DOQ08_01333, A0A3M2RFE2), cysN (DOQ08_01334, A0A3M2RFT7)
  sulfate + ATP + H(+) = adenosine 5'-phosphosulfate + diphosphate [RHEA:18133]

Sub-pathway: hydrogen sulfide from sulfite (NADPH route)
Step 1 of 1: assimilatory sulfite reductase (NADPH) (EC 1.8.1.2). Genes: cysJ (DOQ08_01001, A0A3M2RM69), cysI (DOQ08_01002, A0A3M2RN87)
  hydrogen sulfide + 3 NADP(+) + 3 H2O = sulfite + 3 NADPH + 4 H(+) [RHEA:13801]
